# Biosynthesis of unsaturated fatty acids - Shewanella psychrotolerans
KEGG pathway spsj01040
Organism: Shewanella psychrotolerans (Prokaryotes > Bacteria > other Gammaproteobacteria > Shewanella)
Genes are placed on KEGG's reference pathway by orthology. The organism may not use every step.
Only part of this genome's gene assignments is listed here.
Class: Metabolism > Lipid metabolism

Reactions:
* Palmitoyl-CoA => Hexadecanoic acid. Palmitoyl-CoA + H2O <=> CoA + Hexadecanoic acid (R01274, EC 3.1.2.2, 3.1.2.20, 3.1.2.-). Catalysed by acyl-CoA thioesterase I: K0I62_07170; acyl-CoA thioesterase II: tesB (K0I62_06445).
* Stearoyl-CoA => Oleoyl-CoA. Stearoyl-CoA + 2 Ferrocytochrome b5 + Oxygen + 2 H+ <=> Oleoyl-CoA + 2 Ferricytochrome b5 + 2 H2O (R02222, EC 1.14.19.1). Catalysed by stearoyl-CoA desaturase (Delta-9 desaturase): K0I62_00610.
* Palmitoyl-CoA => Palmitoleoyl-CoA. Palmitoyl-CoA + 2 Ferrocytochrome b5 + Oxygen + 2 H+ <=> Palmitoleoyl-CoA + 2 Ferricytochrome b5 + 2 H2O (R12173, EC 1.14.19.1). Catalysed by stearoyl-CoA desaturase (Delta-9 desaturase): K0I62_00610.
